A KEGG organism pathway
Organism: Bombus terrestris (buff-tailed bumblebee) (Eukaryotes > Animals > Insects > Hymenoptera)
The steps and any description are KEGG's general ones. This genome's genes are matched to them by orthology.

## Reaction sequence 1
1. D-Galactose <=> alpha-D-Galactose (R10619, EC 5.1.3.3). Catalysed by aldose 1-epimerase: 100643979, 100648993, 100646429.
2. alpha-D-Galactose => alpha-D-Galactose 1-phosphate. ATP + alpha-D-Galactose <=> ADP + alpha-D-Galactose 1-phosphate (R01092, EC 2.7.1.6). Catalysed by galactokinase: 100652105, 100645989.
3. alpha-D-Galactose 1-phosphate + UDP-glucose <=> UDP-alpha-D-galactose + D-Glucose 1-phosphate. UDP-glucose + alpha-D-Galactose 1-phosphate <=> D-Glucose 1-phosphate + UDP-alpha-D-galactose (R00955, EC 2.7.7.12). Catalysed by UDPglucose--hexose-1-phosphate uridylyltransferase: Galt (100651593).
4. UDP-alpha-D-galactose <=> UDP-glucose. UDP-glucose <=> UDP-alpha-D-galactose (R00291, EC 5.1.3.2). Catalysed by UDP-glucose 4-epimerase: Gale (100651781), 100644610.

## Further reactions
* D-Galactose <=> Galactitol. D-Galactose + NADH + H+ <=> Galactitol + NAD+ (R01093, EC 1.1.1.21). Catalysed by aldehyde reductase: 100652140, 105666547.
* D-Tagatose 6-phosphate <=> D-Tagatose 1,6-bisphosphate. D-Tagatose 6-phosphate + ATP <=> D-Tagatose 1,6-bisphosphate + ADP (R03236, EC 2.7.1.11). Catalysed by 6-phosphofructokinase 1: Pfk (100648793).
* D-Tagatose 6-phosphate <=> D-Tagatose 1,6-bisphosphate. CTP + D-Tagatose 6-phosphate <=> CDP + D-Tagatose 1,6-bisphosphate (R03237, EC 2.7.1.11). Catalysed by 6-phosphofructokinase 1: Pfk.
* D-Tagatose 6-phosphate <=> D-Tagatose 1,6-bisphosphate. UTP + D-Tagatose 6-phosphate <=> UDP + D-Tagatose 1,6-bisphosphate (R03238, EC 2.7.1.11). Catalysed by 6-phosphofructokinase 1: Pfk.
* D-Tagatose 6-phosphate <=> D-Tagatose 1,6-bisphosphate. ITP + D-Tagatose 6-phosphate <=> IDP + D-Tagatose 1,6-bisphosphate (R03239, EC 2.7.1.11). Catalysed by 6-phosphofructokinase 1: Pfk.
* D-Galactose <=> Galactitol. D-Galactose + NADPH + H+ <=> Galactitol + NADP+ (R01095, EC 1.1.1.21). Catalysed by aldehyde reductase: 100652140, 105666547.
* Lactose => alpha-D-Glucose + D-Galactose. Lactose + H2O <=> alpha-D-Glucose + D-Galactose (R01678, EC 3.2.1.23). Catalysed by beta-galactosidase: 100651050.
* alpha-D-Glucose <=> alpha-D-Glucose 6-phosphate. ATP + alpha-D-Glucose <=> ADP + alpha-D-Glucose 6-phosphate (R01786, EC 2.7.1.1). Catalysed by hexokinase: 100646701, Hex-A (100644228).
* Sucrose => D-Glucose + D-Fructose. Sucrose + H2O <=> D-Fructose + D-Glucose (R00801, EC 3.2.1.20). Catalysed by alpha-glucosidase: 100649281, 100646687, Hbg3 (100643608); lysosomal alpha-glucosidase: 100650486.
* D-Glucose 1-phosphate <=> UDP-glucose. UTP + D-Glucose 1-phosphate <=> Diphosphate + UDP-glucose (R00289, EC 2.7.7.9). Catalysed by UTP--glucose-1-phosphate uridylyltransferase: UGP (100642664).
* D-Glucose 1-phosphate <=> alpha-D-Glucose 6-phosphate (R00959, EC 5.4.2.2). Catalysed by phosphoglucomutase: Pgm1 (100650132); phosphoglucomutase / phosphopentomutase: Pgm2a (100648849).

The pathway described above: Galactose metabolism - Bombus terrestris (buff-tailed bumblebee)
KEGG pathway bter00052
Class: Metabolism > Carbohydrate metabolism

## Modules complete in this genome
* Galactose degradation, Leloir pathway, galactose => alpha-D-glucose-1P (M00632)
* UDP-Gal biosynthesis, Gal => UDP-Gal (M00554)
